S-adenosyl-L-methionine biosynthesis in Exophiala mesophila

Class: Amino-acid biosynthesis. Proteins placed by automatic annotation (unreviewed entries).

Sub-pathway: S-adenosyl-L-methionine from L-methionine
Step 1 of 1: methionine adenosyltransferase (EC 2.5.1.6). Genes: PV10_04624 (A0A0D1XYV3)
  L-methionine + ATP + H2O = S-adenosyl-L-methionine + phosphate + diphosphate [RHEA:21080]

Not placed at a step:
Other members. Genes: PV10_04005 (A0A0D1ZFT6)
